EMBL GEMs Micromonospora cremea DSM 45599: Folate Metabolism
Organism: Micromonospora cremea DSM 45599
13 reactions and 16 genes.
The model file names no subsystems; reactions are grouped by the subsystem or pathway that their identifiers have in BiGG, VMH, KEGG or MetaCyc, so a group may be only a fragment of its pathway.

reaction | equation | compartment | EC | gene rule | PMID
GCALDD: Glycolaldehyde dehydrogenase | Glycolaldehyde + H2O + NAD+ -> Glycolate + 2 H+ + NADH | cytosol | 1.2.1.21 | WP_074310119.1 or WP_074316713.1 or WP_074317007.1 or WP_074318136.1 or WP_074318459.1 | -
GLYCL: Glycine Cleavage System | Glycine + NAD+ + 5,6,7,8-Tetrahydrofolate -> CO2 + 5,10-Methylenetetrahydrofolate + NADH + Ammonium | cytosol | 2.1.2.10 | WP_074310214.1 | -
MTHFD: Methylenetetrahydrofolate dehydrogenase (NADP) | 5,10-Methylenetetrahydrofolate + NADP+ <-> 5,10-Methenyltetrahydrofolate + NADPH | cytosol | 1.5.1.5 | WP_074314394.1 or WP_074318177.1 | -
MTHFC: Methenyltetrahydrofolate cyclohydrolase | H2O + 5,10-Methenyltetrahydrofolate <-> 10-Formyltetrahydrofolate + H+ | cytosol | 3.5.4.9 | WP_074314394.1 or WP_074318177.1 | -
THFAT: Tetrahydrofolate aminomethyltransferase | H2O + 5,10-Methenyltetrahydrofolate -> 5-Formyltetrahydrofolate + H+ | cytosol | 2.1.2.10 | WP_074310382.1 | -
FOMETRi: Aminomethyltransferase | 5-Formyltetrahydrofolate + H+ -> H2O + 5,10-Methenyltetrahydrofolate | cytosol | 2.1.2.10 | WP_074313213.1 | -
FTHFCL: 5 formethyltetrahydrofolate cyclo ligase | 5-Formyltetrahydrofolate + ATP -> ADP + 5,10-Methenyltetrahydrofolate + Phosphate | cytosol | 6.3.3.2 | WP_074316566.1 | -
MTHFD2i: Methylenetetrahydrofolate dehydrogenase  NAD | 5,10-Methylenetetrahydrofolate + NAD+ -> 5,10-Methenyltetrahydrofolate + NADH | cytosol | 1.5.1.15 | WP_074313705.1 or WP_074314394.1 | -
MTHFR2: 5,10-methylenetetrahydrofolate reductase (NADH) | 2 H+ + 5,10-Methylenetetrahydrofolate + NADH -> 5-Methyltetrahydrofolate + NAD+ | cytosol | 1.5.1.20 | WP_074313092.1 | -
MTHFR2_1: 5,10-methylenetetrahydrofolate reductase (NADH) | H+ + 5,10-Methylenetetrahydrofolate + NADH -> 5-Methyltetrahydrofolate + NAD+ | cytosol | 1.5.1.20 | WP_074313092.1 | -
MTHFR3: 5 10 methylenetetrahydrofolatereductase  NADPH | 2 H+ + 5,10-Methylenetetrahydrofolate + NADPH -> 5-Methyltetrahydrofolate + NADP+ | cytosol | 1.5.1.20 | WP_074313092.1 | -
HPPK: 2-amino-4-hydroxy-6-hydroxymethyldihydropteridine diphosphokinase | ATP + 2 Amino 4 hydroxy 6 hydroxymethyl 7 8 dihydropteridine -> AMP + H+ + 2 Amino 4 hydroxy 6 hydroxymethyl 7 8 dihydropteridine diphosphate | cytosol | - | WP_074315114.1 | -
FOLD3: Dihydropteroate synthase | 4-Aminobenzoate + 2 Amino 4 hydroxy 6 hydroxymethyl 7 8 dihydropteridine diphosphate -> Dihydropteroate + Diphosphate | cytosol | 2.5.1.15 | WP_074316465.1 or WP_074318988.1 | -

Genes: WP_074316465.1, WP_074318988.1, WP_074313213.1, WP_074316566.1, WP_074310119.1, WP_074316713.1, WP_074317007.1, WP_074318136.1, WP_074318459.1, WP_074310214.1, WP_074315114.1, WP_074314394.1, WP_074318177.1, WP_074313705.1, WP_074313092.1, WP_074310382.1